Organism: Xenorhabdus stockiae. Proteins placed by automatic annotation (unreviewed entries).

Sub-pathway: 2-amino-4-hydroxy-6-hydroxymethyl-7,8-dihydropteridine diphosphate from 7,8-dihydroneopterin triphosphate
Step 3 of 4: dihydroneopterin aldolase (EC 4.1.2.25); 7,8-dihydroneopterin epimerase (EC 5.1.99.8). Genes: folB (Xsto_01061, A0A2D0KSV6)
  7,8-dihydroneopterin = 6-hydroxymethyl-7,8-dihydropterin + glycolaldehyde [RHEA:10540]
  7,8-dihydroneopterin = 7,8-dihydromonapterin [RHEA:45328]

Sub-pathway: 7,8-dihydrofolate from 2-amino-4-hydroxy-6-hydroxymethyl-7,8-dihydropteridine diphosphate and 4-aminobenzoate
Step 1 of 2: dihydropteroate synthase (EC 2.5.1.15). Genes: Xsto_00886 (A0A2D0KU77)
  (7,8-dihydropterin-6-yl)methyl diphosphate + 4-aminobenzoate = 7,8-dihydropteroate + diphosphate [RHEA:19949]
Step 2 of 2: tetrahydrofolate synthase (EC 6.3.2.17); dihydrofolate synthase (EC 6.3.2.12). Genes: Xsto_00111 (A0A2D0KWM5)
  (6S)-5,6,7,8-tetrahydrofolyl-(gamma-L-Glu)(n) + L-glutamate + ATP = (6S)-5,6,7,8-tetrahydrofolyl-(gamma-L-Glu)(n+1) + ADP + phosphate + H(+) [RHEA:10580]
  7,8-dihydropteroate + L-glutamate + ATP = 7,8-dihydrofolate + ADP + phosphate + H(+) [RHEA:23584]
  (6R)-5,10-methylenetetrahydrofolyl-(gamma-L-Glu)(n) + L-glutamate + ATP = (6R)-5,10-methylenetetrahydrofolyl-(gamma-L-Glu)(n+1) + ADP + phosphate + H(+) [RHEA:51912]
  10-formyltetrahydrofolyl-(gamma-L-Glu)(n) + L-glutamate + ATP = 10-formyltetrahydrofolyl-(gamma-L-Glu)(n+1) + ADP + phosphate + H(+) [RHEA:51904]

Sub-pathway: 5,6,7,8-tetrahydrofolate from 7,8-dihydrofolate
Step 1 of 1: dihydrofolate reductase (EC 1.5.1.3). Genes: Xsto_01151 (A0A2D0KSX7)
  (6S)-5,6,7,8-tetrahydrofolate + NADP(+) = 7,8-dihydrofolate + NADPH + H(+) [RHEA:15009]

Not placed at a step:
Other members. Genes: Xsto_03531 (A0A2D0KKP4)

Pathway: tetrahydrofolate biosynthesis (cofactor biosynthesis) in Xenorhabdus stockiae.
